Organism: Desulfobacca acetoxidans DSM 11109, genome GCF_000195295.1 (Thermodesulfobacteriota); 7 of 9 orthologous groups of one pathway present.

- NadB, Aspartate oxidase (COG0029; EC 1.4.3.16): DESAC_RS07865 (WP_013706545.1, 538 aa)
  L-aspartate + O2 = iminosuccinate + H2O2
- NadA, Quinolinate synthase (COG0379; EC 2.5.1.72): DESAC_RS12020 (WP_013707345.1, 304 aa)
  iminosuccinate + dihydroxyacetone phosphate = quinolinate + phosphate + 2 H2O + H(+)
- NadC, Nicotinate-nucleotide pyrophosphorylase (COG0157; EC 2.4.2.19): DESAC_RS10730 (WP_013707095.1, 293 aa)
  nicotinate beta-D-ribonucleotide + CO2 + diphosphate = quinolinate + 5-phospho-alpha-D-ribose 1-diphosphate + 2 H(+)
- PncB, Nicotinate phosphoribosyltransferase (COG1488; EC 6.3.4.21): DESAC_RS13430 (WP_013707624.1, 465 aa)
  5-phospho-alpha-D-ribose 1-diphosphate + nicotinate + ATP + H2O = nicotinate beta-D-ribonucleotide + ADP + phosphate + diphosphate
- NadD, Nicotinate mononucleotide adenylyltransferase (COG1057; EC 2.7.7.18): DESAC_RS06845 (WP_013706341.1, 214 aa)
  nicotinate beta-D-ribonucleotide + ATP + H(+) = deamido-NAD(+) + diphosphate
- NadE, NAD+ synthase (COG0171; EC 6.3.1.5): DESAC_RS03355 (WP_013705673.1, 546 aa)
  deamido-NAD(+) + NH4(+) + ATP = AMP + diphosphate + NAD(+) + H(+)
- PncC, Nicotinamide mononucleotide deamidase (COG1546; EC 3.5.1.42): DESAC_RS13750 (WP_013707685.1, 415 aa)
  beta-nicotinamide D-ribonucleotide + H2O = nicotinate beta-D-ribonucleotide + NH4(+)
Not found in this genome: NadR (COG1056), NadR3 (COG3172)

Pathway or system: NAD biosynthesis.
